Phosphatidylglycerol biosynthesis in Halalkalibacter hemicellulosilyticusJCM 9152

Class: Phospholipid metabolism. Proteins placed by automatic annotation (unreviewed entries).

Sub-pathway: phosphatidylglycerol from CDP-diacylglycerol
Step 1 of 2: CDP-diacylglycerol--glycerol-3-phosphate 1-phosphatidyltransferase (EC 2.7.8.5). Genes: JCM9152_2244 (W4QFW1)
  a CDP-1,2-diacyl-sn-glycerol + sn-glycerol 3-phosphate = a 1,2-diacyl-sn-glycero-3-phospho-(1'-sn-glycero-3'-phosphate) + CMP + H(+) [RHEA:12593]
